Hydrogen sulfide biosynthesis in Chitinophaga dinghuensis

Class: Sulfur metabolism. Proteins placed by automatic annotation (unreviewed entries).

Sub-pathway: sulfite from sulfate
Step 2 of 3: adenylyl-sulfate kinase (EC 2.7.1.25). Genes: CLV59_105129 (A0A327VX22)
  adenosine 5'-phosphosulfate + ATP = 3'-phosphoadenylyl sulfate + ADP + H(+) [RHEA:24152]
